L-valine degradation in Trichoderma longibrachiatum ATCC 18648

Class: Amino-acid degradation. Proteins placed by automatic annotation (unreviewed entries).

Member: 3-hydroxyisobutyrate dehydrogenase (EC 1.1.1.31). Genes: M440DRAFT_1401935 (A0A2T4C4N4)
  3-hydroxy-2-methylpropanoate + NAD(+) = 2-methyl-3-oxopropanoate + NADH + H(+) [RHEA:17681]
